Organism: Cardamine hirsuta
Source: MapMan bin assignment (PLAZA 5.0)

Genes assigned to this bin (1):
- CARHR226880

MapMan bin: Nucleotide metabolism > purines > catabolism > allantoate amidohydrolase (AAH)
Identifier: 6.1.5.8
Parent bin: Nucleotide metabolism > purines > catabolism
